A KEGG organism pathway
Organism: Bacillus glycinifermentans (Prokaryotes > Bacteria > Bacilli > Bacillus)
Genes are placed on KEGG's reference pathway by orthology. The organism may not use every step.

Reactions:
  Benzoyl phosphate => Benzoate. Benzoyl phosphate + H2O <=> Benzoate + Orthophosphate (R01421, EC 3.6.1.7). Catalysed by acylphosphatase: acyP (BGLY_0807).
  4-Hydroxy-3-methoxy-benzaldehyde => Vanillate. 4-Hydroxy-3-methoxy-benzaldehyde + NAD+ + H2O <=> Vanillate + NADH + H+ (R05699, EC 1.2.1.67). Catalysed by vanillin dehydrogenase: yfmT (BGLY_0770).
  Parathion => Paraoxon. Parathion + [Reduced NADPH---hemoprotein reductase] + Oxygen <=> Paraoxon + [Oxidized NADPH---hemoprotein reductase] + Sulfur + H2O (R05259, EC 1.14.14.1). Catalysed by cytochrome P450 / NADPH-cytochrome P450 reductase: BGLY_3163.
  Phenol => 4-Hydroxybenzoate. 4-Hydroxybenzoate <=> Phenol + CO2 (R01238, EC 4.1.1.61). Catalysed by vanillate/4-hydroxybenzoate decarboxylase subunit C: bsdC (BGLY_0441); flavin prenyltransferase: yclB (BGLY_0440); vanillate/4-hydroxybenzoate decarboxylase subunit D: bsdD (BGLY_0442).
  Benzonitrile => Benzoate. Benzonitrile + 2 H2O <=> Benzoate + Ammonia (R05591, EC 3.5.5.1). Catalysed by nitrilase: BGLY_3044.
  Benzamide => Benzoate. Benzamide + H2O <=> Benzoate + Ammonia (R05590, EC 3.5.1.4). Catalysed by amidase: BGLY_3957, BGLY_0332.
  3-Hydroxy-5-oxohexanoate => 3-Hydroxy-5-oxohexanoyl-CoA. 3-Hydroxy-5-oxohexanoate + Acetyl-CoA <=> 3-Hydroxy-5-oxohexanoyl-CoA + Acetate (R07832, EC 2.8.3.8). Catalysed by acetate CoA/acetoacetate CoA-transferase alpha subunit: yodS (BGLY_2551); acetate CoA/acetoacetate CoA-transferase beta subunit: yodR (BGLY_2550).

Compounds on the reference map, across all species:
Catechol; Anthranilate; Phenol; 4-Hydroxybenzoate; Benzoate; 2,3-Dihydroxybenzoate; 3,4-Dihydroxybenzoate; Benzaldehyde; Aniline; p-Benzoquinone; Benzoyl-CoA; Hydroquinone; 4-Aminobenzoate; 3-Hydroxyanthranilate; 4-Hydroxybenzaldehyde; 4-Hydroxy-3-methoxy-benzaldehyde; 4-Nitrophenol; Crotonoyl-CoA; 1,2,3-Trihydroxybenzene; (S)-3-Hydroxybutanoyl-CoA; Gallate; o-Methoxyphenol; (R)-Mandelate; (S)-Mandelate; 2-Aminophenol; alpha-Oxo-benzeneacetic acid; Phloroglucinol; 2-Maleylacetate; 4-Nitrocatechol; Anthraniloyl-CoA; 4-Hydroxyaniline; Hydroxylaminobenzene; Phenolic phosphate; Benzene-1,2,4-triol; 4-Hydroxybenzoyl-CoA; (S)-4-Hydroxymandelate; 4-Nitrophenyl phosphate; 4-Hydroxyphenylglyoxylate; 2-Pyrone-4,6-dicarboxylate; 2-Aminomuconate semialdehyde; (1E)-4-Oxobut-1-ene-1,2,4-tricarboxylate; 4-Carboxy-2-hydroxymuconate semialdehyde; 2-Amino-5-oxocyclohex-1-enecarbonyl-CoA; 3-O-Methylgallate; Benzoyl phosphate; Vanillyl alcohol; 4-Aminobenzenesulfonate; Terephthalate; Parathion; Aminoparathion; Paraoxon; Diethylthiophosphoric acid; Diethylphosphoric acid; Vanillate; 4-Carboxy-4'-sulfoazobenzene; 4-Sulfocatechol; 3-Sulfomuconate; 4-Sulfolactone; Dihydrophloroglucinol; Nitrobenzene; Nitrosobenzene; 2-Hydroxy-1,4-benzoquinone; (R)-Mandelamide; 1,4-Cyclohexanedione; Benzonitrile; Benzamide; Syringic acid; 3-Nitrophenol; 3-Hydroxyaminophenol; Aminohydroquinone; Phenylboronic acid; o-Nitrobenzoate; o-Hydroxylaminobenzoate; Cyclopropanecarboxylate; Cyclopropanecarboxyl-CoA; 3-Hydroxy-5-oxohexanoate; 3-Hydroxy-5-oxohexanoyl-CoA; Thiobenzamide; Thiobenzamide S-oxide; Thiobenzamide S,S-dioxide; 5-Carboxyvanillic acid; 4-Carboxy-2-hydroxy-6-methoxy-6-oxohexa-2,4-dienoate; 5,5'-Dehydrodivanillate; 2,2',3-Trihydroxy-3'-methoxy-5,5'-dicarboxybiphenyl; 4-[2-(5-Carboxy-2-hydroxy-3-methoxyphenyl)-2-oxoethylidene]-2-hydroxy-2-pentenedioate; 4-Aminocatechol

Name of this pathway: Aminobenzoate degradation - Bacillus glycinifermentans
KEGG pathway bgy00627
Class: Metabolism > Xenobiotics biodegradation and metabolism

Related pathways:
  Benzoate degradation; Tryptophan metabolism
